Organism: Martelella endophytica. Proteins placed by automatic annotation (unreviewed entries).

Sub-pathway: 5-phospho-alpha-D-ribose 1-diphosphate from D-ribose 5-phosphate (route I)
Step 1 of 1: ribose-phosphate diphosphokinase (EC 2.7.6.1). Genes: prs (TM49_10440, A0A0D5LPE9)
  D-ribose 5-phosphate + ATP = 5-phospho-alpha-D-ribose 1-diphosphate + AMP + H(+) [RHEA:15609]

Sub-pathway: 5-phospho-alpha-D-ribose 1-diphosphate from D-ribose 5-phosphate (route II)
Step 3 of 3: ribose 1,5-bisphosphate phosphokinase (EC 2.7.4.23). Genes: phnN (TM49_06595, A0A0D5LQ39)
  alpha-D-ribose 1,5-bisphosphate + ATP = 5-phospho-alpha-D-ribose 1-diphosphate + ADP [RHEA:20109]

Not placed at a step:
Member: phosphopentomutase (EC 5.4.2.7). Genes: deoB (TM49_10200, A0A0D5LPB1)
  alpha-D-ribose 1-phosphate = D-ribose 5-phosphate [RHEA:18793]
  2-deoxy-alpha-D-ribose 1-phosphate = 2-deoxy-D-ribose 5-phosphate [RHEA:27658]

Pathway: 5-phospho-alpha-D-ribose 1-diphosphate biosynthesis (metabolic intermediate biosynthesis) in Martelella endophytica.
